Glycolysis / Gluconeogenesis in Aeromicrobium phoceense
Subsystem of 2754045.3 (emmamglass/ProbioticsAndWomensHealth), a genome-scale metabolic model of Aeromicrobium phoceense. It holds 32 reactions and 66 genes.
The model file names no subsystems; reactions are grouped by the subsystem or pathway that their identifiers have in BiGG, VMH, KEGG or MetaCyc, so a group may be only a fragment of its pathway.
The model names genes by KEGG entries, such as ssyi:EKG83_42705. These are probably homologs, not this organism's own genes.

1. Alpha-D-Glucose-1-Phosphate Phosphohydrolase (rxn15095_c), EC 3.1.3.10
   Glucose-1-phosphate + H2O -> Phosphate + ALPHA-D-GLUCOSE  (cytosol)
   Genes: ssyi:EKG83_42705 or ngv:CDO52_24030

2. ATP:alpha-D-glucose 6-phosphotransferase (rxn38359_c), EC 2.7.1.1, 2.7.1.2
   ATP + ALPHA-D-GLUCOSE <-> 6-O-phosphonato-alpha-D-glucopyranose + ADP + H+  (cytosol)
   Genes: vig:BKP57_00865 or dku:Desku_3303 or art:Arth_0580 or ido:I598_1258 or aer:AERYTH_10660

3. Protein-N(pai)-phosphohistidine:sugar N(pai)-phosphotransferase (rxn15363_c), EC 2.7.1.69
   Protein N-pros-phosphohistidine + ALPHA-D-GLUCOSE <-> Protein histidine + 6-O-phosphonato-alpha-D-glucopyranose  (cytosol)
   Genes: rpy:Y013_08670

4. Protein-N(pai)-phosphohistidine:sugar N(pai)-phosphotransferase (rxn06678_c), EC 2.7.1.69
   Salicin + Protein N-pros-phosphohistidine <-> Salicin-6P + Protein histidine  (cytosol)
   Genes: rpy:Y013_08670

5. Protein-N(pai)-phosphohistidine:sugar N(pai)-phosphotransferase (rxn06860_c), EC 2.7.1.69
   Ursin + Protein N-pros-phosphohistidine <-> Arbutin-6P + Protein histidine  (cytosol)
   Genes: rpy:Y013_08670

6. RXN-6182 (rxn38399_c), EC 5.3.1.9
   6-O-phosphonato-alpha-D-glucopyranose <-> 6-O-phosphonato-beta-D-fructofuranose  (cytosol)
   Genes: sniv:SFSGTM_15350 or aer:AERYTH_09390

7. D-fructose 1,6-diphosphatase (rxn30665_c), EC 3.1.3.11
   1,6-di-O-phosphonato-beta-D-fructofuranose + H2O <-> Phosphate + 6-O-phosphonato-beta-D-fructofuranose  (cytosol)
   Genes: aeb:C6I20_11655

8. 6-phosphofructokinase (rxn38004_c), EC 2.7.1.11
   ATP + 6-O-phosphonato-beta-D-fructofuranose <-> ADP + H+ + 1,6-di-O-phosphonato-beta-D-fructofuranose  (cytosol)
   Genes: aeb:C6I20_16160

9. 1,6-Diphosphofructose aldolase (rxn38097_c), EC 4.1.2.13
   1,6-di-O-phosphonato-beta-D-fructofuranose <-> Glycerone-phosphate + Glyceraldehyde3-phosphate  (cytosol)
   Genes: aer:AERYTH_13720

10. Triosephosphate Isomerase (rxn33035_c), EC 5.3.1.1
   Glyceraldehyde3-phosphate <-> Glycerone-phosphate  (cytosol)
   Genes: aez:C3E78_08230

11. 3-phosphoglyceraldehyde dehydrogenase (rxn38113_c), EC 1.2.1.12, 1.2.1.59
   NAD + Phosphate + Glyceraldehyde3-phosphate <-> NADH + H+ + 1,3-Bisphospho-D-glycerate  (cytosol)
   Genes: aer:AERYTH_09430

12. 3-PGK (rxn38257_c), EC 2.7.2.3
   3-Phosphoglycerate + ATP <-> 1,3-Bisphospho-D-glycerate + ADP  (cytosol)
   Genes: aez:C3E78_08225 or dsd:GD606_04755

13. Enzyme N6-(Dihydrolipoyl)Lysine:Nad+ Oxidoreductase; Dihydrolipoyl Dehydrogenase (rxn31329_c), EC 1.8.1.4
   NAD + Dihydrolipoamide-E <-> NADH + H+ + Enzyme N6-(lipoyl)lysine  (cytosol)
   Genes: dru:Desru_3401 or aqd:D1816_25410 or ttl:TtJL18_0169 or aef:GEV26_06620

14. Itp:Oxaloacetate Carboxy-Lyase (Adding Itp; Phosphoenolpyruvate-Forming) (rxn00519_c), EC 4.1.1.32
   Oxaloacetate + ITP -> Phosphoenolpyruvate + CO2 + IDP  (cytosol)
   Genes: dco:SAMEA4475696_0476

15. Gtp:Oxaloacetate Carboxy-Lyase (Adding Gtp;Phosphoenolpyruvate-Forming) (rxn00305_c), EC 4.1.1.32
   Oxaloacetate + GTP <-> CO2 + GDP + Phosphoenolpyruvate  (cytosol)
   Genes: dco:SAMEA4475696_0476

16. 14-3-2-protein (rxn37953_c), EC 4.2.1.11
   2-Phospho-D-glycerate <-> H2O + Phosphoenolpyruvate  (cytosol)
   Genes: aer:AERYTH_13175 or pfla:Pflav_081640

17. ATP:pyruvate 2-O-phosphotransferase (rxn35242_c), EC 2.7.1.40
   ADP + Phosphoenolpyruvate + H+ <-> ATP + Pyruvate  (cytosol)
   Genes: aer:AERYTH_10320 or mlp:MLM_2537

18. pyruvate dehydrogenase E1 component alpha subunit (rxn31361_c), EC 1.2.4.1, 2.2.1.6, 4.1.1.1
   Pyruvate + TPP + H+ -> CO2 + 2-Hydroxyethyl-ThPP  (cytosol)
   Genes: aez:C3E78_12640 or aer:AERYTH_00530 or aef:GEV26_17005 or aeb:C6I20_09960 or aef:GEV26_12035 or aer:AERYTH_11165

19. 2-(alpha-Hydroxyethyl)thiamine diphosphate:lipoamide (rxn34254_c), EC 1.2.4.1
   Lipoamide + 2-Hydroxyethyl-ThPP <-> TPP + S-Acetyldihydrolipoamide  (cytosol)
   Genes: aer:AERYTH_00530 or aef:GEV26_17005 or aer:AERYTH_11165

20. DIHYDLIPACETRANS-RXN (rxn38077_c), EC 2.3.1.12
   Acetyl-CoA + Dihydrolipoamide <-> S-Acetyldihydrolipoamide + CoA  (cytosol)
   Genes: rli:RLO149_c032620 or put:PT7_3152 or kbs:EPA93_39055 or aer:AERYTH_00535 or dor:Desor_4331

21. (S)-Lactate:NAD+ oxidoreductase (rxn34240_c), EC 1.1.1.27
   L-Lactate + NAD <-> NADH + Pyruvate + H+  (cytosol)
   Genes: cet:B8281_03300

22. 2-Phospho-D-glycerate 2,3-phosphomutase (rxn35234_c), EC 5.4.2.1, 5.4.2.11, 5.4.2.12
   3-Phosphoglycerate <-> 2-Phospho-D-glycerate  (cytosol)
   Genes: mph:MLP_17010 or ccx:COCOR_06767 or bgw:VE98_C0001G0427 or aer:AERYTH_01755 or nsr:NS506_06696 or nbe:Back2_04840 or dga:DEGR_18450

23. Phosphoglucomutase (rxn33867_c), EC 5.4.2.2, 5.4.2.5
   Glucose-1-phosphate <-> D-glucose-6-phosphate  (cytosol)
   Genes: teh:GKE56_01395 or scou:SCORR_v1c07590

24. Glucose-6-Phosphate Isomerase (rxn34220_c), EC 5.1.3.15, 5.3.1.9
   D-glucose-6-phosphate <-> beta-D-Glucose 6-phosphate  (cytosol)
   Genes: sniv:SFSGTM_15350 or aer:AERYTH_09390

25. Glucokinase (rxn33404_c), EC 2.7.1.1, 2.7.1.2
   ATP + beta-D-Glucose <-> beta-D-Glucose 6-phosphate + ADP + H+  (cytosol)
   Genes: vig:BKP57_00865 or dku:Desku_3303 or art:Arth_0580 or ido:I598_1258 or aer:AERYTH_10660

26. Glucose-6-Phosphate Isomerase (rxn33486_c), EC 5.3.1.9
   beta-D-Glucose 6-phosphate <-> D-fructose-6-phosphate  (cytosol)
   Genes: sniv:SFSGTM_15350 or aer:AERYTH_09390

27. ALCOHOL-DEHYDROG-RXN (rxn38034_c), EC 1.1.1.1, 1.1.1.71
   Ethanol + NAD <-> NADH + H+ + Acetaldehyde  (cytosol)
   Genes: hpel:HZS54_15060 or ams:AMIS_31830 or bxe:Bxe_B2518 or paus:NCTC13651_01146 or rpa:RPA2018 or efd:EFD32_0104 or ica:Intca_0899 or msm:MSMEG_6616 or msm:MSMEG_0127 or btk:BT9727_0165 or efa:EF0111

28. Aldehyde Dehydrogenase, Putative (Aldh) (rxn31362_c), EC 1.2.1.3, 1.2.1.5
   Acetaldehyde + H2O + NAD <-> NADH + Acetate + 2 H+  (cytosol)
   Genes: aeb:C6I20_02215 or aef:GEV26_05755 or nml:Namu_1348

29. Acetyl-Coa Synthetase (rxn30338_c), EC 6.2.1.1
   ATP + CoA + Acetate -> PPi + AMP + Acetyl-CoA + H+  (cytosol)
   Genes: aer:AERYTH_14140

30. Acetate--Coa Ligase (Adp-Forming) (rxn31758_c), EC 6.2.1.13
   ATP + CoA + Acetate <-> ADP + Phosphate + Acetyl-CoA  (cytosol)
   Genes: tha:TAM4_1967

31. Aldehyde Dehydrogenase, Putative / Antiquitin, Putative (rxn31363_c), EC 1.2.1.3, 1.2.1.4, 1.2.1.5
   H2O + NADP + Acetaldehyde <-> NADPH + Acetate + 2 H+  (cytosol)
   Genes: aer:AERYTH_13350

32. Aldose 1-epimerase (rxn34185_c), EC 5.1.3.3
   D-Glucose <-> beta-D-Glucose  (cytosol)
   Genes: synp:Syn7502_02178 or leif:HF024_03140